Target: SMLR1
Organism: Homo sapiens
Evidence: text mining, prediction, high-throughput screens or automatic expansion of pathway diagrams; not curated as such by hand
Identifier: H3BR10
Protein name: Small leucine-rich protein 1

Text-mined or predicted regulation:
1. Transcription factors without a cited paper, each regulates transcription of SMLR1: MYBL2, RXRA, SOX13 [ReMap, DoRothEA confidence D]

Intercellular roles and location: transmembrane